Organism: Desulfovibrio legallii. Proteins placed by automatic annotation (unreviewed entries).

Member: apolipoprotein N-acyltransferase (EC 2.3.1.269). Genes: lnt (SAMN05192586_11225, A0A1G7NN99), lnt (EB812_10815, A0A6H3FC60)
  N-terminal S-1,2-diacyl-sn-glyceryl-L-cysteinyl-[lipoprotein] + a glycerophospholipid = N-acyl-S-1,2-diacyl-sn-glyceryl-L-cysteinyl-[lipoprotein] + a 2-acyl-sn-glycero-3-phospholipid + H(+) [RHEA:48228]

Pathway: lipoprotein biosynthesis (N-acyl transfer) (protein modification) in Desulfovibrio legallii.
